# Toluene degradation - Nocardioides aquaticus
KEGG pathway naqu00623
Organism: Nocardioides aquaticus (Prokaryotes > Bacteria > Actinomycetota > Nocardioides)
Derived from the reference map by orthology, which does not show that the pathway is active here.
Class: Metabolism > Xenobiotics biodegradation and metabolism

[Reactions]
Benzaldehyde => Benzoate. Benzaldehyde + NAD+ + H2O <=> Benzoate + NADH + H+ (R01419, EC 1.2.1.28). Catalysed by benzaldehyde dehydrogenase (NAD): xylC (ENKNEFLB_04192).
3-Hydroxybenzaldehyde => 3-Hydroxybenzoate. 3-Hydroxybenzaldehyde + NAD+ + H2O <=> 3-Hydroxybenzoate + NADH + H+ (R07667, EC 1.2.1.28). Catalysed by benzaldehyde dehydrogenase (NAD): xylC.
4-Hydroxybenzaldehyde => 4-Hydroxybenzoate. 4-Hydroxybenzaldehyde + NAD+ + H2O <=> 4-Hydroxybenzoate + NADH + H+ (R01293, EC 1.2.1.28). Catalysed by benzaldehyde dehydrogenase (NAD): xylC.
3-Chloro-2-methyldienelactone => 3-Chloro-2-methylmaleylacetate. 3-Chloro-2-methyldienelactone + H2O <=> 3-Chloro-2-methylmaleylacetate (R09220, EC 3.1.1.45). Catalysed by carboxymethylenebutenolidase: clcD (ENKNEFLB_01270).
2-Chloro-5-methyl-cis-dienelactone => 2-Chloro-5-methylmaleylacetate. 2-Chloro-5-methyl-cis-dienelactone + H2O <=> 2-Chloro-5-methylmaleylacetate (R09222, EC 3.1.1.45). Catalysed by carboxymethylenebutenolidase: clcD.
2-Chloro-5-methylmaleylacetate => 5-Methylmaleylacetate. 2-Chloro-5-methylmaleylacetate + NADH + H+ <=> 5-Methylmaleylacetate + NAD+ + Hydrochloric acid (R09223, EC 1.3.1.32). Catalysed by maleylacetate reductase: tfdF (ENKNEFLB_03876).
5-Methylmaleylacetate => 2-Methyl-3-oxoadipate. 5-Methylmaleylacetate + NADH + H+ <=> 2-Methyl-3-oxoadipate + NAD+ (R09224, EC 1.3.1.32). Catalysed by maleylacetate reductase: tfdF.
